Lysine metabolism in Methylobacter marinus A45
Subsystem of EMBL GEMs Methylobacter marinus A45, a genome-scale metabolic model of Methylobacter marinus A45. It holds 6 reactions and 4 genes.
The model file names no subsystems; reactions are grouped by the subsystem or pathway that their identifiers have in BiGG, VMH, KEGG or MetaCyc, so a group may be only a fragment of its pathway.

- L-Lysine + O2 → CO2 + H+ + H2O + 5-Aminopentanamide in the cytosol. Lysine oxygenase (EC 1.13.12.2), no gene assigned.
- H2O + 5-Aminopentanamide → 5-Aminopentanoate + Ammonia in the cytosol. APENTAMAH (EC 3.5.1.30), encoded by WP_020157494.1.
- 2-Oxoglutarate + 5-Aminopentanoate ⇌ L-Glutamate + 5-Oxopentanoate in the cytosol. 5-aminopentanoate:2-oxoglutarate aminotransferase (EC 2.6.1.48), no gene assigned.
- H2O + NAD+ + 5-Oxopentanoate → 2 H+ + NADH + Glutarate in the cytosol. Glutarate-semialdehyde:NAD+ oxidoreductase (EC 1.2.1.20), encoded by WP_020160348.1 or WP_020160828.1.
- ATP + CoA + Glutarate → ADP + Phosphate + Glutaryl-CoA in the cytosol. Glutaryl-CoA synthetase (EC 6.2.1.6), encoded by WP_020158237.1.
- FAD + H+ + Glutaryl-CoA → Crotonoyl-CoA + CO2 + FADH2 in the cytosol. Glutaryl-CoA dehydrogenase (citosol) (EC 1.3.99.7), no gene assigned.

Genes: WP_020157494.1, WP_020158237.1, WP_020160348.1, WP_020160828.1